Organism: Chenopodium quinoa
Source: MapMan bin assignment (MapMan store resource 546)

Genes assigned to this bin (4):
aur62017782-ra, aur62003473-ra, aur62010645-ra, aur62017287-ra

MapMan bin: Protein homeostasis > autophagy > phagophore expansion > ATG8-binding cargo receptor activities > cargo receptor protein (PUX7/8/9/13)
Identifier: 19.3.3.1.4
Parent bin: Protein homeostasis > autophagy > phagophore expansion > ATG8-binding cargo receptor activities
